Glycerophospholipid metabolism in Halarsenatibacter silvermanii

Class: Membrane lipid metabolism. Proteins placed by automatic annotation (unreviewed entries).

Member: glycerol-3-phosphate dehydrogenase [NAD(P)(+)] (EC 1.1.1.94); glycerol-3-phosphate dehydrogenase (NAD(+)) (EC 1.1.1.8). Genes: gpsA (SAMN04488692_11136, A0A1G9NV74)
  sn-glycerol 3-phosphate + NAD(+) = dihydroxyacetone phosphate + NADH + H(+) [RHEA:11092]
  sn-glycerol 3-phosphate + NADP(+) = dihydroxyacetone phosphate + NADPH + H(+) [RHEA:11096]
